Pathway: Pentose and glucuronate interconversions - Danaus plexippus (monarch butterfly)
KEGG pathway dpl00040
Organism: Danaus plexippus (monarch butterfly) (Eukaryotes > Animals > Insects > Lepidoptera)
Genes are placed on KEGG's reference pathway by orthology. The organism may not use every step.
Class: Metabolism > Carbohydrate metabolism

Glucuronate pathway (uronate pathway) (module M00014, complete in this genome)
Step 1: UDP-glucose <=> UDP-glucuronate. UDP-glucose + H2O + 2 NAD+ <=> UDP-glucuronate + 2 NADH + 2 H+ (R00286, EC 1.1.1.22). Catalysed by UDPglucose 6-dehydrogenase: KGM_215011.
Step 2: UDP-glucuronate <=> beta-D-Glucuronoside. UDP-glucuronate + ROH <=> UDP + beta-D-Glucuronoside (R01383, EC 2.4.1.17). Catalysed by glucuronosyltransferase: KGM_200186, KGM_204212, KGM_204213, KGM_205682, KGM_205683, KGM_205722, KGM_205723, KGM_206437, KGM_206438, KGM_206678, KGM_206679, KGM_206680, KGM_207651, KGM_207652, KGM_209527, KGM_209528, KGM_209539, KGM_209772, KGM_209773, KGM_211312, KGM_211314, KGM_211510, KGM_211512, KGM_211520B, KGM_214629, KGM_214684, KGM_214685, KGM_214686A, KGM_214686B.
Step 3: beta-D-Glucuronoside => D-Glucuronate. H2O + beta-D-Glucuronoside <=> D-Glucuronate + Alcohol (R01478, EC 3.2.1.31). Catalysed by beta-glucuronidase: KGM_207810B.
Step 4: D-Glucuronate <=> L-Gulonate. L-Gulonate + NADP+ <=> D-Glucuronate + NADPH + H+ (R01481, EC 1.1.1.2). Catalysed by alcohol dehydrogenase (NADP+): KGM_204194, KGM_214630.
Step 5: L-Gulonate <=> 3-Dehydro-L-gulonate. L-Gulonate + NAD+ <=> 3-Dehydro-L-gulonate + NADH + H+ (R02640, EC 1.1.1.45). Catalysed by L-gulonate 3-dehydrogenase: KGM_211998.
Step 6: 3-Dehydro-L-gulonate <=> L-Xylulose. 3-Dehydro-L-gulonate <=> L-Xylulose + CO2 (R01905, EC 4.1.1.34). Catalysed by dehydro-L-gulonate decarboxylase: KGM_204762.
Step 7: L-Xylulose <=> Xylitol. Xylitol + NADP+ <=> L-Xylulose + NADPH + H+ (R01904, EC 1.1.1.10). Catalysed by L-xylulose reductase: KGM_200270, KGM_200271, KGM_200272, KGM_200273.
Step 8: Xylitol <=> D-Xylulose. Xylitol + NAD+ <=> D-Xylulose + NADH + H+ (R01896, EC 1.1.1.14). Catalysed by L-iditol 2-dehydrogenase: KGM_208763, KGM_215385.
Step 9: D-Xylulose <=> D-Xylulose 5-phosphate. ATP + D-Xylulose <=> ADP + D-Xylulose 5-phosphate (R01639, EC 2.7.1.17). Catalysed by xylulokinase: KGM_204133.

Further reactions
- D-Glucose 1-phosphate => UDP-glucose. UTP + D-Glucose 1-phosphate <=> Diphosphate + UDP-glucose (R00289, EC 2.7.7.9). Catalysed by UTP--glucose-1-phosphate uridylyltransferase: KGM_215218, KGM_215219.
- Xylitol <=> D-Xylose. Xylitol + NADP+ <=> D-Xylose + NADPH + H+ (R01431, EC 1.1.1.21). Catalysed by aldehyde reductase: KGM_215024.
- D-Xylose => D-Xylonolactone. D-Xylose + NADP+ <=> D-Xylonolactone + NADPH + H+ (R01430, EC 1.1.1.179). Catalysed by dihydrodiol dehydrogenase / D-xylose 1-dehydrogenase (NADP): KGM_215754, KGM_215781.
- D-Xylose <=> D-Xylulose (R01432, EC 5.3.1.5). Catalysed by xylose isomerase: KGM_210330.
- D-Ribulose 5-phosphate <=> D-Xylulose 5-phosphate (R01529, EC 5.1.3.1). Catalysed by ribulose-phosphate 3-epimerase: KGM_208889.
- L-Arabitol <=> L-Arabinose. L-Arabitol + NAD+ <=> L-Arabinose + NADH + H+ (R01758, EC 1.1.1.21). Catalysed by aldehyde reductase: KGM_215024.
- L-Arabitol <=> L-Arabinose. L-Arabitol + NADP+ <=> L-Arabinose + NADPH + H+ (R01759, EC 1.1.1.21). Catalysed by aldehyde reductase: KGM_215024.
- D-Arabitol <=> D-Xylulose. D-Arabitol + NADP+ <=> D-Xylulose + NADPH + H+ (R07143, EC 1.1.1.287). Catalysed by D-arabinitol dehydrogenase (NADP+): KGM_208136.
- D-Arabitol <=> D-Ribulose. D-Arabitol + NADP+ <=> D-Ribulose + NADPH + H+ (R07144, EC 1.1.1.287). Catalysed by D-arabinitol dehydrogenase (NADP+): KGM_208136.

Modules complete in this genome
- Glucuronate pathway (uronate pathway) (M00014)
